Nutrient uptake > metal homeostasis > iron > long-distance iron transport > metal chelator nicotianamine transporter (TCR)
Davidia involucrata, MapMan bin assignment (PLAZA 5.0)

Identifier: 25.4.2.5.3
Parent bin: Nutrient uptake > metal homeostasis > iron > long-distance iron transport

Genes assigned to this bin (5):
Dinv41912, Dinv14131, Dinv39558, Dinv31896, Dinv09593
